Lipoprotein biosynthesis (N-acyl transfer) in Phaeodactylibacter luteus

Class: Protein modification. Proteins placed by automatic annotation (unreviewed entries).

Member: apolipoprotein N-acyltransferase (EC 2.3.1.269). Genes: lnt (FRY97_14995, A0A5C6RK21)
  N-terminal S-1,2-diacyl-sn-glyceryl-L-cysteinyl-[lipoprotein] + a glycerophospholipid = N-acyl-S-1,2-diacyl-sn-glyceryl-L-cysteinyl-[lipoprotein] + a 2-acyl-sn-glycero-3-phospholipid + H(+) [RHEA:48228]
